AGORA2 Shuttleworthia satelles DSM 14600: Glutamate metabolism
Organism: Shuttleworthia satelles DSM 14600
5 reactions and 5 genes.

reaction | equation | compartment | EC | gene rule | PMID
GLUR: glutamate racemase | D-Glutamate ⇌ L-glutamate | cytosol | 5.1.1.3 | GCWU000342_RS09695 | -
GLNS: Glutamine Synthetase | ATP + L-glutamate + Ammonium → ADP + L-glutamine + H+ + phosphate | cytosol | 6.3.1.2 | GCWU000342_RS06955 | -
GLUN: glutaminase | L-glutamine + H2O → L-glutamate + Ammonium | cytosol | 1.4.1.13, 1.4.7.1, 3.5.1.2, 3.5.1.38, 4.3.3.6, 6.3.4.2, 6.3.5.2, 6.3.5.4, 6.3.5.5 | GCWU000342_RS00735 | -
GLUDy: glutamate dehydrogenase (NADP) | L-glutamate + H2O + NADP+ ⇌ 2-Oxoglutarate + H+ + NADPH + Ammonium | cytosol | 1.4.1.4 | GCWU000342_RS03620 | -
GLUOX: L-Glutamate:NADP+ oxidoreductase (transaminating) | 2 L-glutamate + NADP+ ⇌ 2-Oxoglutarate + L-glutamine + H+ + NADPH | cytosol | 1.4.1.13 | unknown gene and GCWU000342_RS01385 | -